Menaquinone biosynthesis in Thermodesulfovibrio yellowstonii DSM 11347

Class: Quinol/quinone metabolism. Proteins placed by automatic annotation (unreviewed entries).

Sub-pathway: menaquinol from 1,4-dihydroxy-2-naphthoate
Step 2 of 2: demethylmenaquinone methyltransferase (EC 2.1.1.163). Genes: menG (THEYE_A0189, B5YHX3)
  a 2-demethylmenaquinol + S-adenosyl-L-methionine = a menaquinol + S-adenosyl-L-homocysteine + H(+) [RHEA:42640]

Not placed at a step:
Member: aminodeoxyfutalosine synthase (EC 2.5.1.120). Genes: mqnE (THEYE_A1742, B5YH43)
  3-[(1-carboxyvinyl)-oxy]benzoate + S-adenosyl-L-methionine + H2O = 6-amino-6-deoxyfutalosine + hydrogencarbonate + L-methionine + H(+) [RHEA:33075]
Member: cyclic dehypoxanthinyl futalosine synthase (EC 1.21.98.1). Genes: mqnC (THEYE_A1745, B5YH46)
  dehypoxanthine futalosine + S-adenosyl-L-methionine = cyclic dehypoxanthinylfutalosinate + 5'-deoxyadenosine + L-methionine + H(+) [RHEA:33083]
Member: 5,8-dihydroxy-2-naphthoate synthase (EC 4.1.99.29). Genes: mqnD (THEYE_A1256, B5YFM4)
  cyclic dehypoxanthinylfutalosinate = 1,4-dihydroxy-6-naphthoate + dihydroxyacetone [RHEA:33087]
Member: chorismate dehydratase (EC 4.2.1.151). Genes: mqnA (THEYE_A1751, B5YH52)
  chorismate = 3-[(1-carboxyvinyl)-oxy]benzoate + H2O [RHEA:40051]
